Organism: Xenorhabdus nematophila ATCC 19061. Proteins placed by automatic annotation (unreviewed entries).

Sub-pathway: L-leucine from 3-methyl-2-oxobutanoate
Step 1 of 4: 2-isopropylmalate synthase (EC 2.3.3.13). Genes: leuA (XNC1_1041, D3V8R4)
  3-methyl-2-oxobutanoate + acetyl-CoA + H2O = (2S)-2-isopropylmalate + CoA + H(+) [RHEA:21524]
Step 3 of 4: 3-isopropylmalate dehydrogenase (EC 1.1.1.85). Genes: leuB (XNC1_1040, D3V8R3)
  (2R,3S)-3-isopropylmalate + NAD(+) = 4-methyl-2-oxopentanoate + CO2 + NADH [RHEA:32271]
Step 4 of 4: branched-chain-amino-acid transaminase (EC 2.6.1.42). Genes: ilvE (XNC1_0370, D3VHV8)
  L-isoleucine + 2-oxoglutarate = (S)-3-methyl-2-oxopentanoate + L-glutamate [RHEA:24801]
  L-valine + 2-oxoglutarate = 3-methyl-2-oxobutanoate + L-glutamate [RHEA:24813]
  L-leucine + 2-oxoglutarate = 4-methyl-2-oxopentanoate + L-glutamate [RHEA:18321]

Pathway: L-leucine biosynthesis (amino-acid biosynthesis) in Xenorhabdus nematophila ATCC 19061.
